Folate biosynthesis in Sinomonas atrocyanea KCTC 3377

Genome GCF_001577305.1 (Actinomycetota); 7 of 9 orthologous groups present.

- FolE, GTP cyclohydrolase I (COG0302; EC 3.5.4.16): SA2016_RS01345 (WP_066494527.1, 204 aa)
  GTP + H2O = 7,8-dihydroneopterin 3'-triphosphate + formate + H(+)
- NIF3, GTP cyclohydrolase II (COG0327; EC 3.5.4.16): SA2016_RS11735 (WP_229710813.1, 314 aa)
  GTP + H2O = 7,8-dihydroneopterin 3'-triphosphate + formate + H(+)
- FolB, Dihydroneopterin aldolase (COG1539; EC 4.1.2.25): SA2016_RS01355 (WP_066494530.1, 132 aa)
  7,8-dihydroneopterin = 6-hydroxymethyl-7,8-dihydropterin + glycolaldehyde
- FolK, 7,8-dihydro-6-hydroxymethylpterin-pyrophosphokinase (COG0801; EC 2.7.6.3): SA2016_RS01360 (WP_066494531.1, 181 aa)
  6-hydroxymethyl-7,8-dihydropterin + ATP = (7,8-dihydropterin-6-yl)methyl diphosphate + AMP + H(+)
- FolP, Dihydropteroate synthase (COG0294; EC 2.5.1.15): SA2016_RS01350 (WP_066494528.1, 301 aa)
  (7,8-dihydropterin-6-yl)methyl diphosphate + 4-aminobenzoate = 7,8-dihydropteroate + diphosphate
- FolC, Folylpolyglutamate synthase/Dihydrofolate synthase (COG0285; EC 6.3.2.12;EC 6.3.2.17): SA2016_RS11550 (WP_066498178.1, 461 aa)
  7,8-dihydropteroate + L-glutamate + ATP = 7,8-dihydrofolate + ADP + phosphate + H(+); (6S)-5,6,7,8-tetrahydrofolyl-(gamma-L-Glu)(n) + L-glutamate + ATP = (6S)-5,6,7,8-tetrahydrofolyl-(gamma-L-Glu)(n+1) + ADP + phosphate + H(+)
- FolA, Dihydrofolate reductase (COG0262; EC 1.5.1.3): SA2016_RS03725 (WP_066495413.1, 188 aa), SA2016_RS05890 (WP_066496493.1, 182 aa), SA2016_RS09595 (WP_066497605.1, 179 aa), SA2016_RS15225 (WP_066499661.1, 179 aa), SA2016_RS19640 (WP_066501524.1, 201 aa)
  (6S)-5,6,7,8-tetrahydrofolate + NADP(+) = 7,8-dihydrofolate + NADPH + H(+)
Not found in this genome: FolE2 (COG1469), PhoA (COG1785)
